# Wnt signaling pathway - Heterocephalus glaber (naked mole-rat)
KEGG pathway hgl04310
Organism: Heterocephalus glaber (naked mole-rat) (Eukaryotes > Animals > Mammals > Rodents)
Genes are placed on KEGG's reference pathway by orthology. The organism may not use every step.
Class: Environmental Information Processing > Signal transduction

Wnt proteins are secreted morphogens that are required for basic developmental processes, such as cell-fate specification, progenitor-cell proliferation and the control of asymmetric cell division, in many different species and organs. There are at least three different Wnt pathways: the canonical pathway, the planar cell polarity (PCP) pathway and the Wnt/Ca2+ pathway. In the canonical Wnt pathway, the major effect of Wnt ligand binding to its receptor is the stabilization of cytoplasmic beta-catenin through inhibition of the bea-catenin degradation complex. Beta-catenin is then free to enter the nucleus and activate Wnt-regulated genes through its interaction with TCF (T-cell factor) family transcription factors and concomitant recruitment of coactivators. Planar cell polarity (PCP) signaling leads to the activation of the small GTPases RHOA (RAS homologue gene-family member A) and RAC1, which activate the stress kinase JNK (Jun N-terminal kinase) and ROCK (RHO-associated coiled-coil-containing protein kinase 1) and leads to remodelling of the cytoskeleton and changes in cell adhesion and motility. WNT-Ca2+ signalling is mediated through G proteins and phospholipases and leads to transient increases in cytoplasmic free calcium that subsequently activate the kinase PKC (protein kinase C) and CAMKII (calcium calmodulin mediated kinase II) and the phosphatase calcineurin.

## Interactions and regulation (reference wiring, genes placed by orthology)
- Key: -> activation, -| inhibition, => induced expression, =| repressed expression, --- binding, -+- dissociation, ..> indirect effect, -/- lost interaction, ... state change.
- Rspo1 group (Rspo1, Rspo2, Rspo3, Rspo4, LOC101699407) is linked to Lgr4/Lgr5/Lgr6 (relation type not given)
- Rspo1 group -| Rnf43; Znrf3
- Znrf3 -| Fzd2 group (Fzd2, Fzd3, Fzd4, Fzd5, Fzd8, Fzd6, Fzd1, Fzd7, Fzd10, Fzd9)
- Fzd2 group ..> Dvl2/Dvl1/Dvl3
- Dvl2/Dvl1/Dvl3 -| Gsk3b
- Dvl2/Dvl1/Dvl3 --- Csnk2a2 group (Csnk2a2, Csnk2a1, Csnk2b, 101704753 [CSNK2A])
- Gsk3b --- Frat1/Frat2
- Gsk3b -| Ctnnb1 (phosphorylation)
- Frat1/Frat2 --- Dvl2/Dvl1/Dvl3
- Ctnnb1 -> Tcf7 group (Tcf7, Tcf7l1, Tcf7l2, Lef1)
- Tcf7 group => Myc; Jun; Fosl1; Ccnd1/Ccnd2/Ccnd3; Ppard/101706229 [NR1C2]/101726439 [NR1C2]; Mmp7
- Rnf43 -| Fzd2 group
- Porcn -> Wnt2b group (Wnt2b, Wnt2, Wnt3a, Wnt3, Wnt4, Wnt5b, Wnt5a, Wnt6, Wnt7a, Wnt7b, Wnt8a, Wnt8b, Wnt9b, Wnt9a, Wnt10a, Wnt10b, Wnt11, Wnt16, Wnt1)
- Wnt2b group -> Fzd2 group; Lrp6/Lrp5
- Lrp6/Lrp5 --- Fzd2 group
- Cer1 -| Wnt2b group
- Notum -| Wnt2b group
- Serpinf1 -| Lrp6/Lrp5
- Sfrp1 group (Sfrp1, Sfrp2, Frzb, Sfrp4, Sfrp5) -| Wnt2b group; Fzd2 group
- Cxxc4 -| Dvl2/Dvl1/Dvl3
- Prkaca/Prkacb --- Psen1
- Prkaca/Prkacb -| Gsk3b
- Prkaca/Prkacb phosphorylates Ctnnb1
- Psen1 -> Ctnnb1
- Csnk1a1 --- Axin1/Axin2; Ctnnb1
- Axin1/Axin2 --- Csnk1e; Dvl2/Dvl1/Dvl3; Gsk3b; Apc2/Apc; Ctnnb1
- Apc2/Apc --- Ctnnb1; Dvl2/Dvl1/Dvl3
- Lzts2 -| Ctnnb1
- Map3k7 phosphorylates Nlk
- Nlk -| Tcf7 group (phosphorylation)
- Chd8 -| Ctnnb1
- Ruvbl1 --- Tcf7 group; Ctnnb1
- Smad4 -> Tcf7 group
- Ep300/Crebbp --- Tcf7 group
- Wif1 -| Wnt2b group
- Dkk1/Dkk4/Dkk2 -| Lrp6/Lrp5
- Sost -| Lrp6/Lrp5
- Bambi -> Lrp6/Lrp5; Fzd2 group (binding/association)
- Bambi -> Dvl2/Dvl1/Dvl3
- Apcdd1l/Apcdd1 -| Wnt2b group; Lrp6/Lrp5
- Nkd1/Nkd2 -> Dvl2/Dvl1/Dvl3
- Nkd1/Nkd2 -| Dvl2/Dvl1/Dvl3
- Dvl2/Dvl1/Dvl3 ..> Rac1/Rac2/Rac3
- Dvl2/Dvl1/Dvl3 --- Vangl2/Vangl1; Prickle1 group (Prickle1, Prickle2, Prickle4, Prickle3)
- Prickle1 group --- Vangl2/Vangl1
- Rac1/Rac2/Rac3 -> Mapk9/Mapk10/Mapk8
- Senp2 -| Dvl2/Dvl1/Dvl3
- Tp53 ..> Siah1
- Siah1 --- Cacybp; Ctnnb1
- Cacybp --- Skp1
- Skp1 --- Tbl1xr1/Tbl1x
- Tbl1xr1/Tbl1x --- Apc2/Apc
- Tbl1xr1/Tbl1x ubiquitinates Ctnnb1
- Apc2/Apc --- Skp1
- Fbxw11/Btrc ubiquitinates Ctnnb1
- Fbxw11/Btrc --- Skp1
- Skp1 --- Cul1
- Cul1 --- Rbx1
- Ctnnbip1 -| Ctnnb1
- Mcc -| Ccar2
- Ccar2 -| Sirt1
- Sirt1 -| Ctnnb1
- Sox17 -| Tcf7 group
- Ctbp2 group (Ctbp2, Ctbp1, 101701512 [CTBP], LOC101723949) -| Tcf7 group
- Tle3 group (Tle3, Tle6, Tle4, Tle1, Tle2) -| Tcf7 group
- Ctnnd2 -| Tcf7 group
- Rhoa ..> Mapk9/Mapk10/Mapk8
- Rhoa -+- Daam2/Daam1
- Rhoa -> Rock2
- Daam2/Daam1 --- Dvl2/Dvl1/Dvl3
- Wnt11 -> Fzd2 group
- Fzd2 group --- Gpc4; Ror1/Ror2; Ryk
- Invs --- Dvl2/Dvl1/Dvl3
- Wnt5b/Wnt5a -> Fzd2 group
- Fzd2 group ..> Plcb4 group (Plcb4, Plcb3, Plcb2, Plcb1)
- Plcb4 group is linked to Camk2d group (Camk2d, Camk2g, Camk2b, Camk2a), Ppp3ca group (Ppp3ca, Ppp3cb, Ppp3cc, Ppp3r1, Ppp3r2) and Prkca/Prkcb/Prkcg via Calcium cation
- Ppp3ca group dephosphorylates Nfatc1 group (Nfatc1, Nfatc2, Nfatc3, Nfatc4)

## Genes
- Porcn (101700667): porcupine homolog (Drosophila) [K00181; EC 2.3.1.250]
- Wnt2b (101704935): Wnt family member 2B [K00182]
- Wnt2 (101723565): Wnt family member 2 [K00182]
- Wnt3a (101716074): Wnt family member 3A [K00312]
- Wnt3 (101724651): Wnt family member 3 [K00312]
- Wnt4 (101701972): Wnt family member 4 [K00408]
- Wnt5b (101696315): Wnt family member 5B [K00444]
- Wnt5a (101711272): Wnt family member 5A [K00444]
- Wnt6 (101698823): Wnt family member 6 [K00445]
- Wnt7a (101725735): Wnt family member 7A [K00572]
- Wnt7b (101726616): Wnt family member 7B [K00572]
- Wnt8a (101711747): Wnt family member 8A [K00714]
- Wnt8b (101715077): Wnt family member 8B [K00714]
- Wnt9b (101705646): Wnt family member 9B [K01064]
- Wnt9a (101715480): Wnt family member 9A [K01064]
- Wnt10a (101699309): Wnt family member 10A [K01357]
- Wnt10b (101722280): Wnt family member 10B [K01357]
- Wnt11 (101697582): Wnt family member 11 [K01384]
- Mmp7 (101718114): matrix metallopeptidase 7 [K01397; EC 3.4.24.23]
- Wnt16 (101710484): Wnt family member 16 [K01558]
- Cer1 (101724244): cerberus 1 [K01645]
- Wif1 (101708267): WNT inhibitory factor 1 [K01691]
- Apc2 (101699189): APC2, WNT signaling pathway regulator [K02085]
- Apc (101704055): APC, WNT signaling pathway regulator [K02085]
- Ctnnb1 (101720578): catenin beta 1 [K02105]
- Axin1 (101700795): axin 1 [K02157]
- Dkk1 (101706794): dickkopf 1/2/4 [K02165]
- Dkk4 (101713511): dickkopf 1/2/4 [K02165]
- Dkk2 (101716025): dickkopf 1/2/4 [K02165]
- Sfrp1 (101716300): secreted frizzled-related protein 1 [K02166]
- Sfrp2 (101725661): secreted frizzled-related protein 2 [K02176]
- Sfrp4 (101714800): secreted frizzled-related protein 4 [K02185]
- Sfrp5 (101703189): secreted frizzled related protein 5 [K02222]
- Fzd2 (101713401): frizzled class receptor 2 [K02235]
- Fzd3 (101697238): frizzled class receptor 3 [K02329]
- Dvl2 (101710629): dishevelled segment polarity protein 2 [K02353]
- Dvl1 (101715426): dishevelled segment polarity protein 1 [K02353]
- Dvl3 (101716996): dishevelled segment polarity protein 3 [K02353]
- Fzd4 (101700404): frizzled class receptor 4 [K02354]
- Fzd5 (101708659): frizzled class receptor 5 [K02375]
- Fzd8 (101712115): frizzled class receptor 8 [K02375]
- Fzd6 (101722552): frizzled class receptor 6 [K02376]
- Fzd1 (101697210): frizzled class receptor 1 [K02432]
- Fzd7 (101704351): frizzled class receptor 7 [K02432]
- Tcf7 (101707882): transcription factor 7 (T-cell specific, HMG-box) [K02620]
- Prkca (101716044): protein kinase C alpha [K02677; EC 2.7.11.13]
- Fzd10 (101708392): frizzled class receptor 10 [K02842]
- Fzd9 (101708726): frizzled class receptor 9 [K02842]
- Lrp6 (101703711): LDL receptor related protein 6 [K03068]
- Lrp5 (101711921): LDL receptor related protein 5 [K03068]
- Frat1 (101724371): frequently rearranged in advanced T-cell lymphomas 1 [K03069]
- Gsk3b (101701301): glycogen synthase kinase 3 beta [K03083; EC 2.7.11.26]
- Skp1 (101704606): S-phase kinase associated protein 1 [K03094]
- Frat2 (101724720): frequently rearranged in advanced T-cell lymphomas 2 [K03096]
- 101704753: casein kinase II subunit alpha-like [K03097; EC 2.7.11.1]
- Csnk2a2 (101717615): casein kinase 2 alpha 2 [K03097; EC 2.7.11.1]
- Csnk2a1 (101724504): casein kinase 2 alpha 1 [K03097; EC 2.7.11.1]
- Csnk2b (101707338): casein kinase 2 beta [K03115]
- Wnt1 (101722636): Wnt family member 1 [K03209]
- Nkd1 (101710791): naked cuticle homolog 1 [K03213]
- Nkd2 (101725771): naked cuticle homolog 2 [K03213]
- Cxxc4 (101722758): CXXC finger protein 4 [K03344]
- Senp2 (101697516): SUMO1/sentrin/SMT3 specific peptidase 2 [K03345; EC 3.4.22.68]
- Cul1 (101703786): cullin 1 [K03347]
- Fbxw11 (101718253): F-box and WD repeat domain containing 11 [K03362]
- Btrc (101726740): beta-transducin repeat containing E3 ubiquitin protein ligase [K03362]
- Rbx1 (101712475): ring-box 1 [K03868; EC 2.3.2.32]
- Lgr5 (101717513): leucine rich repeat containing G protein-coupled receptor 5 [K04308]
- Lgr4 (101703145): leucine rich repeat containing G protein-coupled receptor 4 [K04309]
- Prkaca (101707235): protein kinase cAMP-activated catalytic subunit alpha [K04345; EC 2.7.11.11]
- Prkacb (101721558): protein kinase cAMP-activated catalytic subunit beta [K04345; EC 2.7.11.11]
- Ppp3ca (101698959): protein phosphatase 3 catalytic subunit alpha [K04348; EC 3.1.3.16]
- Ppp3cb (101708178): protein phosphatase 3 catalytic subunit beta [K04348; EC 3.1.3.16]
- Ppp3cc (101719947): protein phosphatase 3 catalytic subunit gamma [K04348; EC 3.1.3.16]
- Myc (101704740): v-myc avian myelocytomatosis viral oncogene homolog [K04377]
- Axin2 (101716964): axin 2 [K04385]
- Rac1 (101706434): ras-related C3 botulinum toxin substrate 1 (rho family, small GTP binding protein Rac1) [K04392]
- Map3k7 (101718269): mitogen-activated protein kinase kinase kinase 7 [K04427; EC 2.7.11.25]
- Mapk9 (101698286): mitogen-activated protein kinase 9 [K04440; EC 2.7.11.24]
- Mapk10 (101712980): mitogen-activated protein kinase 10 [K04440; EC 2.7.11.24]
- Mapk8 (101715259): mitogen-activated protein kinase 8 [K04440; EC 2.7.11.24]
- Nfatc1 (101697946): nuclear factor of activated T-cells 1 [K04446]
- Jun (101722197): Jun proto-oncogene, AP-1 transcription factor subunit [K04448]
- Tp53 (101701769): tumor protein p53 [K04451]
- Nlk (101701893): nemo like kinase [K04468; EC 2.7.11.24]
- Tcf7l1 (101699909): transcription factor 7 like 1 [K04490]
- Tcf7l2 (101710380): transcription factor 7 like 2 [K04491]
- Lef1 (101711023): lymphoid enhancer binding factor 1 [K04492]
- Ctnnbip1 (101710659): beta-catenin-interacting protein 1 (inhibitor of beta-catenin and Tcf-4) [K04493]
- Chd8 (101698950): chromodomain helicase DNA binding protein 8 [K04494; EC 5.6.2.-]
- Sox17 (101708706): SRY-box 17 [K04495]
- 101701512: C-terminal-binding protein 2-like [K04496; EC 1.1.1.428]
- Ctbp2 (101703892): C-terminal binding protein 2 [K04496; EC 1.1.1.428]
- Ctbp1 (101720982): C-terminal binding protein 1 [K04496; EC 1.1.1.428]
- LOC101723949 (101723949): C-terminal-binding protein 2 [K04496; EC 1.1.1.428]
- Tle3 (101698530): transducin like enhancer of split 3 [K04497]
- Tle6 (101717744): transducin like enhancer of split 6 [K04497]
- Tle4 (101718976): transducin like enhancer of split 4 [K04497]
- Tle1 (101720622): transducin like enhancer of split 1 [K04497]
- Tle2 (101723443): transducin like enhancer of split 2 [K04497]
- Ep300 (101711512): E1A binding protein p300 [K04498; EC 2.3.1.48]
- Crebbp (101714025): CREB binding protein [K04498; EC 2.3.1.48]
- Ruvbl1 (101706408): RuvB like AAA ATPase 1 [K04499; EC 5.6.2.4]
- Smad4 (101703764): SMAD family member 4 [K04501]
- Fosl1 (101707849): FOS like 1, AP-1 transcription factor subunit [K04502]
- Ccnd1 (101712621): cyclin D1 [K04503]
- 101706229: peroxisome proliferator-activated receptor delta-like [K04504]
- Ppard (101722175): peroxisome proliferator activated receptor delta [K04504]
- 101726439: peroxisome proliferator-activated receptor delta-like [K04504]
- Psen1 (101716186): presenilin 1 [K04505; EC 3.4.23.-]
- Siah1 (101702094): siah E3 ubiquitin protein ligase 1 [K04506; EC 2.3.2.27]
- Cacybp (101697007): calcyclin binding protein [K04507]
- Tbl1xr1 (101708107): transducin beta like 1 X-linked receptor 1 [K04508]
- Tbl1x (101721940): transducin beta like 1X-linked [K04508]
- Vangl2 (101715508): vang-like [K04510]
- Vangl1 (101723140): vang-like [K04510]
- Prickle1 (101700621): prickle [K04511]
- Prickle2 (101702207): prickle [K04511]
- Prickle4 (101710187): prickle [K04511]
- Prickle3 (101720793): prickle [K04511]
- Daam2 (101724412): dishevelled associated activator of morphogenesis 2 [K04512]
- Daam1 (101726077): dishevelled associated activator of morphogenesis 1 [K04512]
- Rhoa (101710109): ras homolog family member A [K04513]
- Camk2d (101711305): calcium/calmodulin dependent protein kinase II delta [K04515; EC 2.7.11.17]
- Camk2g (101713923): calcium/calmodulin dependent protein kinase II gamma [K04515; EC 2.7.11.17]
- Camk2b (101718749): calcium/calmodulin dependent protein kinase II beta [K04515; EC 2.7.11.17]
- Camk2a (101722229): calcium/calmodulin dependent protein kinase II alpha [K04515; EC 2.7.11.17]
- Celsr1 (101722292): cadherin EGF LAG seven-pass G-type receptor 1 [K04600]
- Celsr2 (101696520): cadherin EGF LAG seven-pass G-type receptor 2 [K04601]
- Celsr3 (101720569): cadherin EGF LAG seven-pass G-type receptor 3 [K04602]
- Ror1 (101719678): receptor tyrosine kinase like orphan receptor 1 [K05122; EC 2.7.10.1]
- Ror2 (101716961): receptor tyrosine kinase like orphan receptor 2 [K05123; EC 2.7.10.1]
- Ryk (101722098): receptor-like tyrosine kinase [K05128; EC 2.7.10.1]
- Plcb4 (101696454): phospholipase C beta 4 [K05858; EC 3.1.4.11]
- Plcb3 (101697744): phospholipase C beta 3 [K05858; EC 3.1.4.11]
- Plcb2 (101708380): phospholipase C beta 2 [K05858; EC 3.1.4.11]
- Plcb1 (101725860): phospholipase C beta 1 [K05858; EC 3.1.4.11]
- Ppp3r1 (101706255): protein phosphatase 3 regulatory subunit B, alpha [K06268]
- Ppp3r2 (101710684): protein phosphatase 3 regulatory subunit B, beta [K06268]
- Rac2 (101725000): ras-related C3 botulinum toxin substrate 2 (rho family, small GTP binding protein Rac2) [K07860]
- Rac3 (101723777): ras-related C3 botulinum toxin substrate 3 (rho family, small GTP binding protein Rac3) [K07861]
- Gpc4 (101711237): glypican 4 [K08110]
- Lgr6 (101715172): leucine rich repeat containing G protein-coupled receptor 6 [K08399]
- Csnk1a1 (101715121): casein kinase 1 alpha 1 [K08957; EC 2.7.11.1]
- Csnk1e (101708403): casein kinase I isoform epsilon [K08960; EC 2.7.11.1]
- Ccnd2 (101721480): cyclin D2 [K10151]
- Ccnd3 (101708062): cyclin D3 [K10152]
- Bambi (101708610): BMP and activin membrane bound inhibitor [K10162]
- Sirt1 (101720282): sirtuin 1 [K11411; EC 2.3.1.286]
- Rnf43 (101711043): ring finger protein 43 [K15694; EC 2.3.2.27]
- Znrf3 (101723789): zinc and ring finger 3 [K16273; EC 2.3.2.27]
- Sost (101719889): sclerostin [K16834]
- Nfatc2 (101722005): nuclear factor of activated T-cells 2 [K17332]
- Nfatc3 (101696341): nuclear factor of activated T-cells 3 [K17333]
- Nfatc4 (101718532): nuclear factor of activated T-cells 4 [K17334]
- Rock2 (101724195): Rho associated coiled-coil containing protein kinase 2 [K17388; EC 2.7.11.39]
- Rspo1 (101699220): R-spondin 1 [K19471]
- Serpinf1 (101697774): serpin family F member 1 [K19614]
- Invs (101711760): inversin [K19626]
- Prkcb (101722702): protein kinase C beta [K19662; EC 2.7.11.13]
- Prkcg (101698346): protein kinase C gamma [K19663; EC 2.7.11.13]
- Notum (101721669): NOTUM, palmitoleoyl-protein carboxylesterase [K19882; EC 3.1.1.98]
- Ankrd6 (101721775): ankyrin repeat domain 6 [K21435]
- Ccn4 (101722605): WNT1 inducible signaling pathway protein 1 [K22471]
- Rspo2 (101704918): R-spondin 2 [K23097]
- Rspo3 (101720273): R-spondin 3 [K23098]
- LOC101699407 (101699407): R-spondin 4 [K23099]
- Rspo4 (101717386): R-spondin 4 [K23099]
- Cby1 (101704896): chibby family member 1, beta catenin antagonist [K23402]
- Ctnnd2 (101726490): catenin delta-2 [K23491]
- Smad3 (101713378): SMAD family member 3 [K23605]
- Frzb (101719944): secreted frizzled-related protein 3 [K25481]
- Ccdc88c (101711088): protein Daple [K25811]
- Apcdd1l (101706936): protein APCDD1 [K25812]
- Apcdd1 (101719746): protein APCDD1 [K25812]
- Ccar2 (101724887): cell cycle and apoptosis regulator 2 [K25816]
- Lzts2 (101722524): leucine zipper putative tumor suppressor 2 [K26471]
- Mcc (101696544): colorectal mutant cancer protein [K26734]
